Phospholipid metabolism in Enhydrobacter aerosaccus

Class: Lipid metabolism. Proteins placed by automatic annotation (unreviewed entries).

Member: acyl phosphate:glycerol-3-phosphate acyltransferase (EC 2.3.1.275). Genes: plsY (SAMN02745126_01052, A0A1T4KMM8), plsY (SAMN02745126_05052, A0A1T4SRW8)
  an acyl phosphate + sn-glycerol 3-phosphate = a 1-acyl-sn-glycero-3-phosphate + phosphate [RHEA:34075]
Member: phosphate acyltransferase (EC 2.3.1.274). Genes: plsX (SAMN02745126_01478, A0A1T4LC90)
  a fatty acyl-[ACP] + phosphate = an acyl phosphate + holo-[ACP] [RHEA:42292]
